protein N-glycosylation initial phase (eukaryotic)

Organism: Dioscorea rotundata
Source: DrotundataCyc enzyme list, placed on PMN pathways by enzyme name (computationally predicted pathway/genome database)

Identifier: MANNOSYL-CHITO-DOLICHOL-BIOSYNTHESIS
Synonyms: mannosyl-chito-dolichol biosynthesis; eukaryotic N-linked glycosylation initial steps; dolichyl-diphosphooligosaccharide biosynthesis and attachment
Pathway class: Oligosaccharide Biosynthesis; Protein Glycosylation
Linked pathways: Glc3Man9(GlcNAc)2-[protein] -> protein N-glycosylation (yeast) processing in the ER; UDP-α-D-glucose -> UDP-α-D-glucose biosynthesis I; GDP-α-D-mannose -> GDP-mannose biosynthesis; a dolichyl phosphate -> dolichol and dolichyl phosphate biosynthesis
Evidence in the reference record: experimental
References: PMID 11278778, 10336995, 9878760, 16100113, 15615718, 8472892, 3896128

Summary (from the reference record of this pathway):
General Information: Eukaryotes synthesize asparagine-linked glycans using the lipid-linked precursor, dolichyl-diphosphooligosaccharide. Animals, plants, most fungi, Dictyostelium discoideum (slime mold), and Euglena gracilis use this tetradecasaccharide (14-sugar) precursor, although other protists glycosylate the precursor differently [PMID 15665075, 6088086]. The pathway for N-glycosylation is highly conserved. There is sequence similarity between some of the eukaryotic glycosyltransferases and bacterial transferases involved in murein and lipopolysaccharide biosynthesis. In addition, an N-linked protein glycosylation pathway similar to eukaryotes is found in the archaea (reviewed in [PMID 9878760]). The biosynthetic pathway for this lipid-linked precursor begins with the phosphorylation of dolichol, followed by stepwise addition of sugar residues to form the product dolichyl-diphosphooligosaccharide. This pathway is of particular interest in humans, because defects in the glycosyltransferases involved lead to congenital disorders of glycosylation. The genetic analysis of this pathway in a model organism, the budding yeast Saccharomyces cerevisiae, has helped to elucidate the molecular basis of these disorders (reviewed in [PMID 11306275]). Note that in plants, little information is known concerning the biosynthesis of dolichols [PMID 15336563]. Dolichyl phosphate is the essential carrier lipid for glycosyl residues. Each of the glycosyl residues is added by a specific glycosyltransferase, although not all have been defined [PMID 10517826]. Reactions in this pathway without defined or putative enzymes are indicated as hypothetical. The substrate specificity of these enzymes results in a highly ordered assembly of glycosyl residues [PMID 10336995]. Very little information regarding this pathway is available for the species Arabidopsis thaliana.

Reaction steps:
1. a dolichyl phosphate + UDP-N-acetyl-α-D-glucosamine => N-acetyl-α-D-glucosaminyl-diphosphodolichol + UMP (EC 2.7.8.15; 2.7.8.15-RXN)
   no enzyme is linked to this step in the database
2. N-acetyl-α-D-glucosaminyl-diphosphodolichol + UDP-N-acetyl-α-D-glucosamine => N-acetyl-β-D-glucosaminyl-(1→4)-N-acetyl-α-D-glucosaminyl-diphosphodolichol + H+ + UDP (EC 2.4.1.141; 2.4.1.141-RXN)
   enzyme: N-acetylglucosaminyldiphosphodolichol N-acetylglucosaminyltransferase, encoded by DRNTG_30224
3. N-acetyl-β-D-glucosaminyl-(1→4)-N-acetyl-α-D-glucosaminyl-diphosphodolichol + GDP-α-D-mannose => β-D-Man-(1→4)-β-D-GlcNAc-(1→4)-α-D-GlcNAc-diphosphodolichol + H+ + GDP (EC 2.4.1.142; 2.4.1.142-RXN)
   enzyme: chitobiosyldiphosphodolichol beta-mannosyltransferase, encoded by DRNTG_17214, DRNTG_20608, DRNTG_05554
4. β-D-Man-(1→4)-β-D-GlcNAc-(1→4)-α-D-GlcNAc-diphosphodolichol + GDP-α-D-mannose => α-D-Man-(1→3)-β-D-Man-(1→4)-β-D-GlcNAc-(1→4)-α-D-GlcNAc-diphosphodolichol + H+ + GDP (EC 2.4.1.132; RXN-5462)
   enzyme: GDP-Man:Man1GlcNAc2-PP-dolichol alpha-1,3-mannosyltransferase, encoded by DRNTG_20161
5. α-D-Man-(1→3)-β-D-Man-(1→4)-β-D-GlcNAc-(1→4)-α-D-GlcNAc-diphosphodolichol + GDP-α-D-mannose => α-D-Man-(1→3)-[α-D-Man-(1→6)]-α-D-Man-(1→4)-β-D-GlcNAc-(1→4)-α-D-GlcNAc-diphosphodolichol + H+ + GDP (EC 2.4.1.257; RXN-5463)
   enzyme: GDP-Man:Man2GlcNAc2-PP-dolichol alpha-1,6-mannosyltransferase, encoded by DRNTG_20161
6. α-D-Man-(1→3)-[α-D-Man-(1→6)]-α-D-Man-(1→4)-β-D-GlcNAc-(1→4)-α-D-GlcNAc-diphosphodolichol + 2 GDP-α-D-mannose => α-D-Man-(1→2)-α-D-Man-(1→2)-α-D-Man-(1→3)-[α-D-Man-(1→6)]-β-D-Man-(1→4)-β-D-GlcNAc-(1→4)-α-D-GlcNAc-diphosphodolichol + 2 GDP + 2 H+ (EC 2.4.1.131; RXN-5464)
   enzyme: DP-Man:Man3GlcNAc2-PP-dolichol alpha-1,2-mannosyltransferase, encoded by DRNTG_24216
7. α-D-Man-(1→2)-α-D-Man-(1→2)-α-D-Man-(1→3)-[α-D-Man-(1→6)]-β-D-Man-(1→4)-β-D-GlcNAc-(1→4)-α-D-GlcNAc-diphosphodolichol [in] => α-D-Man-(1→2)-α-D-Man-(1→2)-α-D-Man-(1→3)-[α-D-Man-(1→6)]-β-D-Man-(1→4)-β-D-GlcNAc-(1→4)-α-D-GlcNAc-diphosphodolichol [out] (RXN-16592)
   no enzyme is linked to this step in the database
8. GDP-α-D-mannose + a dolichyl phosphate => a dolichyl β-D-mannosyl phosphate + GDP (EC 2.4.1.83; 2.4.1.83-RXN)
   no enzyme is linked to this step in the database
9. a dolichyl β-D-mannosyl phosphate [in] => a dolichyl β-D-mannosyl phosphate [out] (RXN-16594)
   no enzyme is linked to this step in the database
10. α-D-Man-(1→2)-α-D-Man-(1→2)-α-D-Man-(1→3)-[α-D-Man-(1→6)]-β-D-Man-(1→4)-β-D-GlcNAc-(1→4)-α-D-GlcNAc-diphosphodolichol + a dolichyl β-D-mannosyl phosphate => α-D-Man-(1→2)-α-D-Man-(1→2)-α-D-Man-(1→3)-[α-D-Man-(1→3)-α-D-Man-(1→6)]-β-D-Man-(1→4)-β-D-GlcNAc-(1→4)-α-D-GlcNAc-diphosphodolichol + a dolichyl phosphate + H+ (EC 2.4.1.258; RXN-5466)
   enzyme: dolichyl-P-Man:Man5GlcNAc2-PP-dolichol alpha-1,3-mannosyltransferase, encoded by DRNTG_33711, DRNTG_16298
   follows step 7
11. α-D-Man-(1→2)-α-D-Man-(1→2)-α-D-Man-(1→3)-[α-D-Man-(1→3)-α-D-Man-(1→6)]-β-D-Man-(1→4)-β-D-GlcNAc-(1→4)-α-D-GlcNAc-diphosphodolichol + a dolichyl β-D-mannosyl phosphate => α-D-Man-(1→2)-α-D-Man-(1→2)-α-D-Man-(1→3)-[α-D-Man-(1→2)-α-D-Man-(1→3)-α-D-Man-(1→6)]-β-D-Man-(1→4)-β-D-GlcNAc-(1→4)-α-D-GlcNAc-diphosphodolichol + a dolichyl phosphate + H+ (EC 2.4.1.259; RXN-5467)
   enzyme: (mannosyl)6-(N-acetylglucosaminyl)2-diphosphodolichol:dolichyl beta-D-mannosyl phosphate mannosyl transferase, encoded by DRNTG_11424, DRNTG_26348
12. α-D-Man-(1→2)-α-D-Man-(1→2)-α-D-Man-(1→3)-[α-D-Man-(1→2)-α-D-Man-(1→3)-α-D-Man-(1→6)]-β-D-Man-(1→4)-β-D-GlcNAc-(1→4)-α-D-GlcNAc-diphosphodolichol + a dolichyl β-D-mannosyl phosphate => α-D-Man-a-(1→2)-α-D-Man-(1→2)-α-D-Man-(1→3)-[α-D-Man-(1→2)-α-D-Man-(1→3)-[α-D-Man-(1→6)]-α-D-Man-(1→6)]-β-D-Man-(1→4)-β-D-GlcNAc-(1→4)-α-D-GlcNAc-diphosphodolichol + a dolichyl phosphate + H+ (EC 2.4.1.260; RXN-5468)
   enzyme: dolichyl-P-Man:Man7GlcNAc2-PP-dolichol alpha-1,6-mannosyltransferase, encoded by DRNTG_11424, DRNTG_00615
13. α-D-Man-a-(1→2)-α-D-Man-(1→2)-α-D-Man-(1→3)-[α-D-Man-(1→2)-α-D-Man-(1→3)-[α-D-Man-(1→6)]-α-D-Man-(1→6)]-β-D-Man-(1→4)-β-D-GlcNAc-(1→4)-α-D-GlcNAc-diphosphodolichol + a dolichyl β-D-mannosyl phosphate => α-D-Man-(1→2)-α-D-Man-(1→2)-α-D-Man-(1→3)-[α-D-Man-(1→2)-α-D-Man-(1→3)-[α-D-Man-(1→2)-α-D-Man-(1→6)]-α-D-Man-(1→6)]-β-D-Man-(1→4)-β-D-GlcNAc-(1→4)-α-D-GlcNAc-diphosphodolichol + a dolichyl phosphate + H+ (EC 2.4.1.261; RXN-5469)
   enzyme: (mannosyl)8-(N-acetylglucosaminyl)2-diphosphodolichol:dolichyl beta-D-mannosyl phosphate mannosyl transferase, encoded by DRNTG_11424, DRNTG_26348
14. a dolichyl phosphate + UDP-α-D-glucose => a dolichyl β-D-glucosyl phosphate + UDP (EC 2.4.1.117; 2.4.1.117-RXN)
   enzyme: UDP-glucose:dolichyl-phosphate glucosyltransferase, encoded by DRNTG_31441
15. a dolichyl β-D-glucosyl phosphate [in] => a dolichyl β-D-glucosyl phosphate [out] (RXN-16593)
   no enzyme is linked to this step in the database
16. α-D-Man-(1→2)-α-D-Man-(1→2)-α-D-Man-(1→3)-[α-D-Man-(1→2)-α-D-Man-(1→3)-[α-D-Man-(1→2)-α-D-Man-(1→6)]-α-D-Man-(1→6)]-β-D-Man-(1→4)-β-D-GlcNAc-(1→4)-α-D-GlcNAc-diphosphodolichol + a dolichyl β-D-glucosyl phosphate => α-D-Glc-(1→3)-α-D-Man-(1→2)-α-D-Man-(1→2)-α-D-Man-(1→3)-[α-D-Man-(1→2)-α-D-Man-(1→3)-[α-D-Man-(1→2)-α-D-Man-(1→6)]-α-D-Man-(1→6)]-β-D-Man-(1→4)-β-D-GlcNAc-(1→4)-α-D-GlcNAc-diphosphodolichol + a dolichyl phosphate + H+ (EC 2.4.1.267; RXN-5470)
   enzyme: (mannosyl)9-(N-acetylglucosaminyl)2-diphosphodolichol glucosyltransferase, encoded by DRNTG_08769, DRNTG_08770
   follows step 13
17. α-D-Glc-(1→3)-α-D-Man-(1→2)-α-D-Man-(1→2)-α-D-Man-(1→3)-[α-D-Man-(1→2)-α-D-Man-(1→3)-[α-D-Man-(1→2)-α-D-Man-(1→6)]-α-D-Man-(1→6)]-β-D-Man-(1→4)-β-D-GlcNAc-(1→4)-α-D-GlcNAc-diphosphodolichol + a dolichyl β-D-glucosyl phosphate => α-D-Glc-(1→3)-α-D-Glc-(1→3)-α-D-Man-(1→2)-α-D-Man-(1→2)-α-D-Man-(1→3)-[α-D-Man-(1→2)-α-D-Man-(1→3)-[α-D-Man-(1→2)-α-D-Man-(1→6)]-α-D-Man-(1→6)]-β-D-Man-(1→4)-β-D-GlcNAc-(1→4)-α-D-GlcNAc-diphosphodolichol + a dolichyl phosphate + H+ (EC 2.4.1.265; RXN-5471)
   no enzyme is linked to this step in the database
18. α-D-Glc-(1→3)-α-D-Glc-(1→3)-α-D-Man-(1→2)-α-D-Man-(1→2)-α-D-Man-(1→3)-[α-D-Man-(1→2)-α-D-Man-(1→3)-[α-D-Man-(1→2)-α-D-Man-(1→6)]-α-D-Man-(1→6)]-β-D-Man-(1→4)-β-D-GlcNAc-(1→4)-α-D-GlcNAc-diphosphodolichol + a dolichyl β-D-glucosyl phosphate => α-D-Glc-(1→2)-α-D-Glc-(1→3)-α-D-Glc-(1→3)-α-D-Man-(1→2)-α-D-Man-(1→2)-α-D-Man-(1→3)-[α-D-Man-(1→2)-α-D-Man-(1→3)-[α-D-Man-(1→2)-α-D-Man-(1→6)]-α-D-Man-(1→6)]-β-D-Man-(1→4)-β-D-GlcNAc-(1→4)-α-D-GlcNAc-diphosphodolichol + a dolichyl phosphate + H+ (EC 2.4.1.256; RXN-5472)
   enzyme: dolichyl-P-Glc:Glc2Man9GlcNAc2-PP-dolichol alpha-1,2-glucosyltransferase, encoded by DRNTG_04837
19. α-D-Glc-(1→2)-α-D-Glc-(1→3)-α-D-Glc-(1→3)-α-D-Man-(1→2)-α-D-Man-(1→2)-α-D-Man-(1→3)-[α-D-Man-(1→2)-α-D-Man-(1→3)-[α-D-Man-(1→2)-α-D-Man-(1→6)]-α-D-Man-(1→6)]-β-D-Man-(1→4)-β-D-GlcNAc-(1→4)-α-D-GlcNAc-diphosphodolichol + a [protein]-L-asparagine => a dolichyl diphosphate + Glc3Man9(GlcNAc)2-[protein] [in] + H+ [in] (EC 2.4.99.18; 2.4.1.119-RXN)
   no enzyme is linked to this step in the database

Genes (15): DRNTG_30224, DRNTG_17214, DRNTG_20608, DRNTG_05554, DRNTG_20161, DRNTG_24216, DRNTG_33711, DRNTG_16298, DRNTG_11424, DRNTG_26348, DRNTG_00615, DRNTG_31441, DRNTG_08769, DRNTG_08770, DRNTG_04837
